Organism: Succinatimonas hippei YIT 12066. Proteins placed by automatic annotation (unreviewed entries).

Member: tRNA (guanine(46)-N(7))-methyltransferase (EC 2.1.1.33). Genes: trmB (HMPREF9444_00824, E8LJE7)
  guanosine(46) in tRNA + S-adenosyl-L-methionine = N(7)-methylguanosine(46) in tRNA + S-adenosyl-L-homocysteine [RHEA:42708]

Pathway: N(7)-methylguanine-tRNA biosynthesis (trna modification) in Succinatimonas hippei YIT 12066.
